Endocytosis - Formica exsecta (narrow-headed ant)
KEGG pathway fex04144
Organism: Formica exsecta (narrow-headed ant) (Eukaryotes > Animals > Insects > Hymenoptera)
Genes are placed on KEGG's reference pathway by orthology. The organism may not use every step.
Class: Cellular Processes > Transport and catabolism

Endocytosis is a mechanism for cells to remove ligands, nutrients, and plasma membrane (PM) proteins, and lipids from the cell surface, bringing them into the cell interior. Transmembrane proteins entering through clathrin-dependent endocytosis (CDE) have sequences in their cytoplasmic domains that bind to the APs (adaptor-related protein complexes) and enable their rapid removal from the PM. In addition to APs and clathrin, there are numerous accessory proteins including dynamin. Depending on the various proteins that enter the endosome membrane, these cargoes are sorted to distinct destinations. Some cargoes, such as nutrient receptors, are recycled back to the PM. Ubiquitylated membrane proteins, such as activated growth-factor receptors, are sorted into intraluminal vesicles and eventually end up in the lysosome lumen via multivesicular endosomes (MVEs). There are distinct mechanisms of clathrin-independent endocytosis (CIE) depending upon the cargo and the cell type.

Interactions and regulation (reference wiring, genes placed by orthology):
* Key: -> activation, -| inhibition, => induced expression, =| repressed expression, --- binding, -+- dissociation, ..> indirect effect, -/- lost interaction, ... state change.
* babo phosphorylates Smox
* the complex of EndoA/EndoB + Cbl --- Egfr/115239000 [FGFR2]
* the complex of lqf + Eps-15 --- Egfr/115239000 [FGFR2]
* Cbl group (Cbl, Nedd4, Traf6, elgi, Smurf, Su(dx)) ubiquitinates Egfr/115239000 [FGFR2]
* Src64B phosphorylates 115242685 [CAV3]
* Vps45 --- Rbsn-5
* Rbsn-5 --- Past1
* Past1 --- Rip11
* Rip11 --- Rab11
* Vps60 --- Vps4
* Vps4 --- 115236886 [VTA1]/115238932 [VTA1]
* 115237362 [CHMP7] --- shrb
* Chmp1 --- the complex of Vps4 + 115236886 [VTA1]/115238932 [VTA1]; 115235270 [CHMP2A]/115235271 [CHMP2A]
* Hrs --- Stam

Genes:
* Arf51F (115243218): ADP-ribosylation factor 6 [K07941]
* PIP5K59B (115237308): phosphatidylinositol 4-phosphate 5-kinase type-1 alpha [K00889; EC 2.7.1.68]
* Pld (115243143): LOW QUALITY PROTEIN: phospholipase D2-like [K01115; EC 3.1.4.4]
* 115237179: dynamin-like [K01528; EC 3.6.5.5]
* shi (115238287): dynamin isoform X1 [K01528; EC 3.6.5.5]
* Chc (115234930): clathrin heavy chain [K04646]
* AP-2alpha (115238387): AP-2 complex subunit alpha [K11824]
* AP-2mu (115238969): AP-2 complex subunit mu [K11826]
* AP-2sigma (115237732): AP-2 complex subunit sigma [K11827]
* babo (115237736): TGF-beta receptor type-1 isoform X1 [K04674; EC 2.7.11.30]
* Sara (115242238): uncharacterized protein LOC115242238 isoform X1 [K04679]
* Smox (115233168): mothers against decapentaplegic homolog 3 [K23605]
* Egfr (115245656): epidermal growth factor receptor [K04361; EC 2.7.10.1]
* 115239000: fibroblast growth factor receptor homolog 1-like isoform X1 [K05093; EC 2.7.10.1]
* Cbl (115241146): E3 ubiquitin-protein ligase CBL-B isoform X1 [K04707; EC 2.3.2.27]
* EndoA (115233594): endophilin-A isoform X1 [K11247]
* EndoB (115240911): endophilin-B1 isoform X1 [K11248]
* Amph (115244062): myc box-dependent-interacting protein 1 isoform X1 [K12562]
* lqf (115232828): epsin-2 isoform X1 [K12471]
* Eps-15 (115235209): epidermal growth factor receptor substrate 15-like 1 isoform X1 [K12472]
* Nedd4 (115246409): E3 ubiquitin-protein ligase Nedd-4 isoform X1 [K10591; EC 2.3.2.26]
* Traf6 (115238130): TNF receptor-associated factor 6 isoform X1 [K03175; EC 2.3.2.27]
* elgi (115235961): LOW QUALITY PROTEIN: E3 ubiquitin-protein ligase NRDP1-like [K11981; EC 2.3.2.27]
* Smurf (115243253): LOW QUALITY PROTEIN: E3 ubiquitin-protein ligase SMURF2 [K04678; EC 2.3.2.26]
* Su(dx) (115234955): E3 ubiquitin-protein ligase Su(dx) [K05633; EC 2.3.2.26]
* 115235193: low density lipoprotein receptor adapter protein 1-like isoform X1 [K12474]
* Dab (115234392): protein disabled isoform X1 [K12475]
* Gprk1 (115238912): G protein-coupled receptor kinase 1 [K00910; EC 2.7.11.15]
* Gprk2 (115239879): G protein-coupled receptor kinase 5 [K08291; EC 2.7.11.16]
* 115233216: phosrestin-2-like [K04439]
* krz (115243408): beta-arrestin-1 isoform X1 [K04439]
* 115244477: neural Wiskott-Aldrich syndrome protein [K23612]
* Arp2 (115238137): actin-related protein 2 isoform X1 [K17260]
* 115237859: actin-related protein 3 [K18584]
* Arp3 (115240283): actin-related protein 3 [K18584]
* Arpc1 (115238592): actin-related protein 2/3 complex subunit 1A-A [K05757]
* Arpc2 (115241450): probable actin-related protein 2/3 complex subunit 2 [K05758]
* Arpc3A (115246036): actin-related protein 2/3 complex subunit 3 [K05756]
* Arpc4 (115236834): actin-related protein 2/3 complex subunit 4 [K05755]
* Arpc5 (115238876): actin-related protein 2/3 complex subunit 5-B [K05754]
* 115232816: heat shock 70 kDa protein cognate 4-like [K03283]
* Hsc70-4 (115236210): heat shock 70 kDa protein cognate 4 [K03283]
* 115241919: heat shock 70 kDa protein cognate 4-like [K03283]
* SWIP (115233553): WASH complex subunit 4 [K18465]
* Strump (115240352): WASH complex subunit 5 [K18464]
* nclb (115238725): WASH complex subunit 2-like [K18462]
* 115244468: WASH complex subunit 1-like [K18461]
* CCDC53 (115241648): WASH complex subunit 3 [K18463]
* cpa (115235093): F-actin-capping protein subunit alpha [K10364]
* 115245940: F-actin-capping protein subunit alpha-like [K10364]
* cpb (115236446): F-actin-capping protein subunit beta [K10365]
* Vps29 (115236359): vacuolar protein sorting-associated protein 29 [K18467]
* Vps26 (115245277): vacuolar protein sorting-associated protein 26B-like isoform X1 [K18466]
* Vps35 (115236915): vacuolar protein sorting-associated protein 35 isoform X1 [K18468]
* Snx3 (115233895): sorting nexin-12 [K17918]
* 115233149: STAM-binding protein [K11866; EC 3.4.19.12]
* Rab7 (115241661): ras-related protein Rab-7a isoform X1 [K07897; EC 3.6.5.2]
* Hrs (115240918): hepatocyte growth factor-regulated tyrosine kinase substrate isoform X1 [K12182]
* Stam (115233420): signal transducing adapter molecule 1 isoform X1 [K04705]
* TSG101 (115235977): tumor susceptibility gene 101 protein [K12183]
* Mvb12 (115233558): multivesicular body subunit 12B [K12186]
* Vps37B (115237456): vacuolar protein sorting-associated protein 37B [K12185]
* Vsp37A (115245557): vacuolar protein sorting-associated protein 37A [K12185]
* 115242447: vacuolar-sorting protein SNF8-like [K12188]
* 115242450: vacuolar-sorting protein SNF8-like [K12188]
* Vps36 (115244666): vacuolar protein-sorting-associated protein 36 [K12190]
* Vps25 (115239894): vacuolar protein-sorting-associated protein 25 [K12189]
* Vps20 (115241227): charged multivesicular body protein 6 [K12195]
* shrb (115243324): charged multivesicular body protein 4c [K12194]
* Vps24 (115233128): charged multivesicular body protein 3 [K12193]
* 115235270: charged multivesicular body protein 2a-like isoform X1 [K12191]
* 115235271: charged multivesicular body protein 2a-like isoform X1 [K12191]
* 115237362: charged multivesicular body protein 7 [K15053]
* Vps4 (115232878): vacuolar protein sorting-associated protein 4A isoform X1 [K12196]
* 115236886: vacuolar protein sorting-associated protein VTA1 homolog [K12199]
* 115238932: vacuolar protein sorting-associated protein VTA1 homolog [K12199]
* Chmp1 (115242207): charged multivesicular body protein 1b [K12197]
* Vps60 (115237869): charged multivesicular body protein 5 [K12198]
* Ist1 (115244776): IST1 homolog [K19476]
* 115246026: maspardin-like [K19367]
* Lerp (115243687): cation-independent mannose-6-phosphate receptor isoform X1 [K06564]
* Snx1 (115240524): sorting nexin-2 isoform X1 [K17917]
* Snx6 (115241050): sorting nexin-6 isoform X1 [K17920]
* Src64B (115240812): tyrosine-protein kinase Src64B isoform X1 [K05704; EC 2.7.10.2]
* Rho1 (115242671): ras-like GTP-binding protein Rho1 isoform X1 [K04513]
* 115242685: caveolin-3-like isoform X1 [K12959]
* Rab5 (115238888): ras-related protein Rab-5C [K07888]
* 115234135: LOW QUALITY PROTEIN: rab GTPase-binding effector protein 1-like [K12480]
* Rbpn-5 (115234136): LOW QUALITY PROTEIN: rab GTPase-binding effector protein 1-like [K12480]
* Rbsn-5 (115233504): rabenosyn-5 [K12481]
* 115238308: RUN and FYVE domain-containing protein 2-like isoform X1 [K12482]
* 115238309: protein RUFY3-like isoform X1 [K12482]
* Past1 (115243296): LOW QUALITY PROTEIN: EH domain-containing protein 3-like [K12483]
* Vps45 (115242085): vacuolar protein sorting-associated protein 45 isoform X1 [K12479]
* 115236550: sorting nexin-4-like [K17919]
* Rab10 (115240826): ras-related protein Rab-10 [K07903]
* Rab8 (115243550): ras-related protein Rab-8A isoform X1 [K07901]
* Rab35 (115240515): ras-related protein Rab-35 [K07876]
* Rab11 (115233959): ras-related protein Rab-11A-like [K07904]
* Rip11 (115245981): rab11 family-interacting protein 2 [K12484]
* Khc (115241854): kinesin heavy chain isoform X1 [K10396; EC 5.6.1.3]
* nuf (115238488): rab11 family-interacting protein 4 [K12485]
* 115242360: partitioning defective 3 homolog [K04237]
* par-6 (115235838): partitioning defective 6 homolog gamma [K06093]
* aPKC (115245746): atypical protein kinase C isoform X1 [K06069; EC 2.7.11.13]
* 115243489: cdc42 homolog [K04393]
* 115244407: cdc42 homolog [K04393]
* 115237213: stromal membrane-associated protein 1 [K12486]
* Git (115238487): LOW QUALITY PROTEIN: ARF GTPase-activating protein GIT1-like [K12487]
* Asap (115237811): LOW QUALITY PROTEIN: arfGAP with SH3 domain, ANK repeat and PH domain-containing protein [K12488]
* CenB1A (115240209): arf-GAP with coiled-coil, ANK repeat and PH domain-containing protein 2 [K12489]
* CenG1A (115237187): centaurin-gamma-1A isoform X1 [K12491]
* ArfGAP1 (115238834): ADP-ribosylation factor GTPase-activating protein 1 isoform X1 [K12492]
* ArfGAP3 (115244823): ADP-ribosylation factor GTPase-activating protein 2 isoform X1 [K12493]
* Efa6 (115233117): uncharacterized protein LOC115233117 isoform X1 [K12494]
* siz (115237591): IQ motif and SEC7 domain-containing protein 1 isoform X1 [K12495]
* step (115237034): cytohesin-1 isoform X1 [K18441]
* Sec71 (115238780): brefeldin A-inhibited guanine nucleotide-exchange protein 2 isoform X1 [K18442]
* garz (115239982): Golgi-specific brefeldin A-resistance guanine nucleotide exchange factor 1 [K18443]
* Arf79F (115242124): ADP-ribosylation factor 1 [K07937]
* Arf102F (115235097): ADP-ribosylation factor 2 [K07939]
